MapMan bin: Coenzyme metabolism > NAD/NADP biosynthesis > NAD kinase
Species: Digitaria exilis
Database: MapMan bin assignment (PLAZA 5.0)
Identifier: 7.9.5
Parent bin: Coenzyme metabolism > NAD/NADP biosynthesis

Genes assigned to this bin (9):
Dexi2B01G0014610, Dexi2A01G0015600, Dexi5A01G0039210, Dexi3A01G0025320, Dexi5B01G0038940, Dexi8B01G0005050, Dexi8A01G0005940, Dexi3B01G0025960, Dexi3A01G0025330
